Pathway: Peroxisome - Saimiri boliviensis boliviensis (Bolivian squirrel monkey)
KEGG pathway sbq04146
Organism: Saimiri boliviensis boliviensis (Bolivian squirrel monkey) (Eukaryotes > Animals > Mammals > Primates)
Projected from a reference pathway through KEGG orthologs, so not all of it need apply to this organism.
Class: Cellular Processes > Transport and catabolism

Interactions and regulation (reference wiring, genes placed by orthology):
PEX1 is linked to PEX6 (relation type not given).
PEX6 is linked to PEX26 (relation type not given).
PEX7 is linked to PEX5L/PEX5 (relation type not given).
PEX5L/PEX5 is linked to PEX14 (relation type not given).
PEX13 is linked to PEX14 (relation type not given).

Genes:
IDH1 (101029012): isocitrate dehydrogenase [NADP] cytoplasmic [K00031; EC 1.1.1.42]
IDH2 (101036463): isocitrate dehydrogenase [NADP], mitochondrial [K00031; EC 1.1.1.42]
XDH (101044169): xanthine dehydrogenase/oxidase [K00106; EC 1.17.1.4, 1.17.3.2]
ACOX3 (101029701): peroxisomal acyl-coenzyme A oxidase 3 [K00232; EC 1.3.3.6]
ACOX1 (101036109): peroxisomal acyl-coenzyme A oxidase 1 isoform X1 [K00232; EC 1.3.3.6]
DDO (101047398): D-aspartate oxidase [K00272; EC 1.4.3.1]
DAO (101033399): D-amino-acid oxidase [K00273; EC 1.4.3.3]
PIPOX (101027876): sarcosine oxidase / L-pipecolate oxidase [K00306; EC 1.5.3.1, 1.5.3.7]
PAOX (101035835): N1-acetylpolyamine oxidase [K00308; EC 1.5.3.13]
PHYH (101043326): phytanoyl-CoA hydroxylase [K00477; EC 1.14.11.18]
CRAT (101031637): carnitine O-acetyltransferase [K00624; EC 2.3.1.7]
GNPAT (101041808): glyceronephosphate O-acyltransferase [K00649; EC 2.3.1.42]
101036806: bile acid-CoA:amino acid N-acyltransferase [K00659; EC 2.3.1.65, 3.1.2.27, 3.1.2.2]
AGPS (101029189): alkyldihydroxyacetonephosphate synthase [K00803; EC 2.5.1.26]
AGXT (101031290): serine--pyruvate aminotransferase [K00830; EC 2.6.1.44, 2.6.1.45, 2.6.1.51]
MVK (101030326): mevalonate kinase [K00869; EC 2.7.1.36]
MLYCD (104650560): malonyl-CoA decarboxylase, mitochondrial [K01578; EC 4.1.1.9]
HMGCL (101039725): hydroxymethylglutaryl-CoA lyase, mitochondrial [K01640; EC 4.1.3.4]
HMGCLL1 (101043526): 3-hydroxymethyl-3-methylglutaryl-CoA lyase, cytoplasmic [K01640; EC 4.1.3.4]
AMACR (101049818): alpha-methylacyl-CoA racemase [K01796; EC 5.1.99.4]
ACSL1 (101028636): long-chain-fatty-acid--CoA ligase 1 isoform X2 [K01897; EC 6.2.1.3]
ACSL5 (101031622): LOW QUALITY PROTEIN: long-chain-fatty-acid--CoA ligase 5 [K01897; EC 6.2.1.3]
ACSL4 (101033719): long-chain-fatty-acid--CoA ligase 4 isoform X2 [K01897; EC 6.2.1.3]
ACSL3 (101041309): long-chain-fatty-acid--CoA ligase 3 [K01897; EC 6.2.1.3]
ACSL6 (101044212): long-chain-fatty-acid--CoA ligase 6 isoform X1 [K01897; EC 6.2.1.3]
NUDT12 (101031818): NAD+ diphosphatase [K03426; EC 3.6.1.22]
NUDT13 (101032910): NAD+ diphosphatase [K03426; EC 3.6.1.22]
CAT (101052603): catalase [K03781; EC 1.11.1.6]
SOD2 (101040807): superoxide dismutase [Mn], mitochondrial [K04564; EC 1.15.1.1]
SOD1 (101041105): superoxide dismutase [Cu-Zn] [K04565; EC 1.15.1.1]
101050084: superoxide dismutase [Cu-Zn]-like [K04565; EC 1.15.1.1]
ABCD1 (101029873): ATP-binding cassette, subfamily D (ALD), member 1 [K05675; EC 7.6.2.4]
ABCD2 (101045034): ATP-binding cassette, subfamily D (ALD), member 2 [K05676; EC 7.6.2.4]
ABCD3 (101030440): ATP-binding cassette, subfamily D (ALD), member 3 [K05677; EC 7.6.2.4]
ABCD4 (101037672): ATP-binding cassette, subfamily D (ALD), member 4 [K05678; EC 7.6.2.8]
CROT (101051126): carnitine O-octanoyltransferase [K05940; EC 2.3.1.137]
PEX2 (101027511): peroxin-2 [K06664; EC 2.3.2.27, 2.3.2.36]
ACAA1 (101052252): 3-ketoacyl-CoA thiolase, peroxisomal [K07513; EC 2.3.1.16]
EHHADH (101049266): peroxisomal bifunctional enzyme [K07514; EC 4.2.1.17, 1.1.1.35, 5.3.3.8]
EPHX2 (101033420): bifunctional epoxide hydrolase 2 isoform X1 [K08726; EC 3.3.2.10, 3.1.3.76]
SLC27A2 (101036410): very long-chain acyl-CoA synthetase [K08746; EC 6.2.1.-, 6.2.1.3]
SCP2 (101036680): non-specific lipid-transfer protein [K08764; EC 2.3.1.176]
ACOX2 (101051802): peroxisomal acyl-coenzyme A oxidase 2 [K10214; EC 1.17.99.3]
101028676: dehydrogenase/reductase SDR family member 4 [K11147; EC 1.1.-.-]
PRDX5 (101030046): peroxiredoxin 5 [K11187; EC 1.11.1.24]
HAO1 (101049180): hydroxyacid oxidase 1 [K11517; EC 1.1.3.15]
HAO2 (101050887): hydroxyacid oxidase 2 isoform X1 [K11517; EC 1.1.3.15]
ACOT8 (101031716): acyl-coenzyme A thioesterase 8 isoform X2 [K11992; EC 3.1.2.27]
HACL1 (101042137): 2-hydroxyacyl-CoA lyase [K12261; EC 4.1.2.63]
HSD17B4 (101036776): peroxisomal multifunctional enzyme type 2 isoform X1 [K12405; EC 1.1.1.-, 4.2.1.107, 4.2.1.119]
ECH1 (101054050): Delta3,5-Delta2,4-dienoyl-CoA isomerase [K12663; EC 5.3.3.21]
DECR2 (101050434): 2,4-dienoyl-CoA reductase [(3E)-enoyl-CoA-producing], peroxisomal [K13237; EC 1.3.1.124]
ECI2 (101043310): Delta3-Delta2-enoyl-CoA isomerase [K13239; EC 5.3.3.8]
NOS2 (101041016): nitric oxide synthase, inducible isoform X1 [K13241; EC 1.14.13.39]
PMVK (101032893): phosphomevalonate kinase [K13273; EC 2.7.4.2]
101028711: peroxiredoxin-1 [K13279; EC 1.11.1.24]
GSTK1 (101041233): glutathione S-transferase kappa 1 [K13299; EC 2.5.1.18]
PEX16 (101043578): peroxin-16 [K13335]
PEX3 (101045567): peroxin-3 [K13336]
PEX19 (101037426): peroxin-19 [K13337]
PEX1 (101039418): peroxin-1 [K13338; EC 3.6.4.-]
PEX6 (101052737): peroxin-6 [K13339; EC 3.6.4.-]
PEX26 (101039682): peroxin-26 [K13340]
PEX7 (101034433): peroxin-7 [K13341]
PEX5L (101031348): peroxin-5 [K13342]
PEX5 (101038850): peroxin-5 [K13342]
PEX14 (101049505): peroxin-14 [K13343]
PEX13 (101049538): peroxin-13 [K13344]
PEX12 (101051607): peroxin-12 [K13345]
PEX10 (101039337): peroxin-10 [K13346; EC 2.3.2.27]
PXMP2 (101027593): peroxisomal membrane protein 2 [K13347]
MPV17 (101031858): protein Mpv17 [K13348]
MPV17L2 (101037139): protein Mpv17 [K13348]
PXMP4 (101027572): peroxisomal membrane protein 4 [K13350]
PEX11A (101039848): peroxin-11A [K13351]
PEX11B (101041104): peroxin-11B [K13352]
PEX11G (101030576): peroxin-11C [K13353]
SLC25A17 (101032863): solute carrier family 25 (peroxisomal adenine nucleotide transporter), member 17 [K13354]
NUDT19 (101027696): acyl-coenzyme A diphosphatase NUDT19, mitochondrial [K13355; EC 3.6.1.77]
FAR2 (101030718): alcohol-forming fatty acyl-CoA reductase [K13356; EC 1.2.1.84]
FAR1 (101033305): alcohol-forming fatty acyl-CoA reductase [K13356; EC 1.2.1.84]
NUDT7 (101036145): peroxisomal coenzyme A diphosphatase NUDT7 [K17879; EC 3.6.1.77]
